Organism: Empedobacter tilapiae. Proteins placed by automatic annotation (unreviewed entries).

Sub-pathway: alpha-ribazole from 5,6-dimethylbenzimidazole
Step 1 of 2: nicotinate-nucleotide--dimethylbenzimidazole phosphoribosyltransferase (EC 2.4.2.21). Genes: cobT (E4J94_00925, A0A4Z1CCG6)
  5,6-dimethylbenzimidazole + nicotinate beta-D-ribonucleotide = alpha-ribazole 5'-phosphate + nicotinate + H(+) [RHEA:11196]

Pathway: alpha-ribazole biosynthesis (nucleoside biosynthesis) in Empedobacter tilapiae.
